Organism: Allium sativum
Source: MapMan bin assignment (PLAZA 5.0)

Genes assigned to this bin (1):
- Asa4G05101

MapMan bin: Vesicle trafficking > exocytic trafficking > secretory vesicle trafficking > ECHIDNA-YIP trafficking complex > component YIP5
Identifier: 22.5.3.2.3
Parent bin: Vesicle trafficking > exocytic trafficking > secretory vesicle trafficking > ECHIDNA-YIP trafficking complex
